Glycerophospholipid metabolism in Lentzea guizhouensis

Class: Membrane lipid metabolism. Proteins placed by automatic annotation (unreviewed entries).

Member: glycerol-3-phosphate dehydrogenase [NAD(P)(+)] (EC 1.1.1.94); glycerol-3-phosphate dehydrogenase (NAD(+)) (EC 1.1.1.8). Genes: gpsA (BBK82_21585, A0A1B2HKP8)
  sn-glycerol 3-phosphate + NAD(+) = dihydroxyacetone phosphate + NADH + H(+) [RHEA:11092]
  sn-glycerol 3-phosphate + NADP(+) = dihydroxyacetone phosphate + NADPH + H(+) [RHEA:11096]
